Clusters of the STRING functional association network
Organism: Enterococcus gallinarum

Lysine biosynthesis: dapF, lysA, dapA, dapB, dapH
Proline biosynthesis, and L-serine biosynthetic process: AMG48382.1, AMG48637.1, AMG48638.1, serC, proA, proB, proC
Phenylalanine, tyrosine and tryptophan biosynthesis, and Histidine biosynthesis: AMG48378.1, AMG48413.1, AMG48652.1, hisG, hisD, hisC, hisB, hisH, hisA, hisF, hisI, aroF, aroB, aroC, aroA, aroK, pheA, AMG50714.1, AMG50715.1, AMG50716.1, trpA, trpB, trpF, trpC, trpD, AMG51045.1, trpE
Phenylalanine, tyrosine and tryptophan biosynthesis: aroF, aroB, aroC, aroA, aroK, pheA, AMG50714.1, AMG50715.1, AMG50716.1, trpA, trpB, trpF, trpC, trpD, AMG51045.1, trpE
Chorismate biosynthetic process: aroF, aroB, aroC, aroA, aroK
Tryptophan biosynthesis: trpA, trpB, trpF, trpC, trpD
Histidine biosynthesis: AMG48378.1, AMG48413.1, AMG48652.1, hisG, hisD, hisC, hisB, hisH, hisA, hisF, hisI
Histidine biosynthesis: hisB, hisH, hisA, hisF, hisI
Ammonia-lyase activity, and Glyoxalase I, conserved site: AMG48364.1, AMG48908.1, ilvA, sdaAA, sdaAB
Mixed, incl. Ribonucleoside monophosphate metabolic process, and Riboflavin metabolism: AMG48494.1, AMG51401.1, guaD, glyA, ribH, ribB, AMG48944.1, ribD, gmk, prs-2, glmU, AMG49112.1, guaB, purA, AMG50058.1, AMG50059.1, AMG50060.1, AMG50394.1, AMG51474.1, AMG50396.1, AMG50397.1, AMG50398.1, xpt, AMG50400.1, purE, purK, AMG50403.1, purC, purS, purQ, purL, purF, purM, purN, purH, purD, guaC, pyrD, apt, fhs, AMG50686.1, AMG50687.1, lspA, AMG50689.1, pyrR, AMG50691.1, pyrB, pyrC, carA, carB, pyrK, pyrD-2, pyrF, pyrE, folD
Ribonucleoside monophosphate metabolic process, and Riboflavin metabolism: AMG48494.1, AMG51401.1, guaD, glyA, ribH, ribB, AMG48944.1, ribD, gmk, prs-2, glmU, AMG49112.1, guaB, purA, AMG50058.1, AMG50059.1, AMG50060.1, purE, purK, AMG50403.1, purC, purS, purQ, purL, purF, purM, purN, purH, purD, guaC, pyrD, apt, fhs, AMG50686.1, AMG50687.1, lspA, AMG50689.1, pyrR, AMG50691.1, pyrB, pyrC, carA, carB, pyrK, pyrD-2, pyrF, pyrE, folD
Ribonucleoside monophosphate metabolic process, and Tetrahydrofolate interconversion: glyA, gmk, prs-2, glmU, AMG49112.1, guaB, purA, purE, purK, AMG50403.1, purC, purS, purQ, purL, purF, purM, purN, purH, purD, guaC, pyrD, apt, fhs, AMG50686.1, AMG50687.1, lspA, AMG50689.1, pyrR, AMG50691.1, pyrB, pyrC, carA, carB, pyrK, pyrD-2, pyrF, pyrE, folD
Purine biosynthesis, and Tetrahydrofolate interconversion: glyA, gmk, prs-2, glmU, AMG49112.1, guaB, purA, purE, purK, AMG50403.1, purC, purS, purQ, purL, purF, purM, purN, purH, purD, guaC, apt, fhs, folD
Purine biosynthesis: glyA, guaB, purA, purE, purK, AMG50403.1, purC, purS, purQ, purL, purF, purM, purN, purH, purD, guaC, fhs, folD
De novo IMP biosynthetic process: purE, purK, AMG50403.1, purC, purS, purQ, purL, purF, purM, purN, purH, purD
De novo IMP biosynthetic process: purF, purM, purN, purH, purD
Phosphoribosyltransferase-like, and Uridylyltransferase activity: gmk, prs-2, glmU, AMG49112.1, apt
De novo UMP biosynthetic process, and Xanthine/uracil permease: pyrD, AMG50686.1, AMG50687.1, lspA, AMG50689.1, pyrR, AMG50691.1, pyrB, pyrC, carA, carB, pyrK, pyrD-2, pyrF, pyrE
De novo UMP biosynthetic process: pyrB, pyrC, carA, carB, pyrK, pyrD-2, pyrF, pyrE
Ribosome: rpmE2, rplT, rpmI, infC, rpsO, rplY, rpsI_2, rplM, rpsF, rpsR, rplI, rpsL, rpsG, fusA, rpsJ, rplC, rplD, rplW, rplB, rpsS, rplV, rpsC, rplP, rpmC, rpsQ, rplN, rplX, rplE, rpsH, rplF, rplR, rpsE, rpmD, rplO, infA, rpmJ, rpsM, rpsK, rplQ, rpmB, rpsD, rpmG, rpsN, rpmF, rpsP, rplS, AMG50107.1, rpmG-2, rpsB, efp, rplK, rplA, rplJ, rplL, rpsT, AMG50884.1, rpsU, rpmA, rplU
Riboflavin metabolism: ribH, ribB, AMG48944.1, ribD, AMG50058.1
Mixed, incl. Xanthine/uracil permease, and Purine salvage: AMG50394.1, AMG51474.1, AMG50396.1, AMG50397.1, AMG50398.1, xpt, AMG50400.1
Structural constituent of ribosome: rpsO, rplY, rpsI_2, rplM, rpsF, rpsR, rplI, rpsL, rpsG, fusA, rpsJ, rplC, rplD, rplW, rplB, rpsS, rplV, rpsC, rplP, rpmC, rpsQ, rplN, rplX, rplE, rpsH, rplF, rplR, rpsE, rpmD, rplO, infA, rpmJ, rpsM, rpsK, rplQ, rpsD, rpsN, rpsP, rplS, rpsB, efp, rplK, rplA, rplJ, rplL, AMG50884.1, rpmA, rplU
Mixed, incl. Phosphatidylglycerol metabolic process, and Lysyltransferase activity: cls, AMG49197.1, pgsA, cinA, cls-2, AMG50346.1, AL523_12120, cls-3, AMG51086.1, mprF-2
Cardiolipin synthase, and Lysyltransferase activity: cls, cls-2, cls-3, AMG51086.1, mprF-2
CDP-alcohol phosphatidyltransferase, and Protein import: AMG49197.1, pgsA, cinA, AMG50346.1, AL523_12120
Ribosome: rpsI_2, rplM, rpsF, rpsR, rplI, rpsG, fusA, rplC, rplW, rplB, rplV, rplP, rpmC, rplN, rplX, rplE, rplF, rplR, rpmD, rplO, rpmJ, rplQ, rpsP, rplS, rplK, rplA, rplJ, rplL, rpmA, rplU
Ribosome: rplM, fusA, rplC, rplW, rplB, rplV, rplP, rpmC, rplN, rplX, rplE, rplF, rplR, rpmD, rplO, rpmJ, rplQ, rplK, rplA, rplJ, rplL
Mostly uncharacterized, incl. Chromosome partition, and ADP binding: AMG49253.1, AMG49254.1, AMG51461.1, dnaG, sigA, AMG50092.1, AMG50093.1, AMG50094.1, AMG50095.1, AMG50096.1, xerD, scpA, scpB, AMG50100.1, AMG50101.1, glyS, glyQ, AMG50945.1, recO, era, AMG50951.1, ybeY, AMG50953.1, AMG50954.1, AMG50955.1, AMG50957.1, AMG50958.1
Mixed, incl. ADP binding, and glycyl-tRNA aminoacylation: AMG49253.1, AMG49254.1, glyS, glyQ, AMG50945.1, recO, era, AMG50951.1, ybeY, AMG50953.1, AMG50954.1, AMG50955.1, AMG50957.1, AMG50958.1
K Homology domain, and Bacterial nucleoid: recO, era, AMG50951.1, ybeY, AMG50954.1
glycyl-tRNA aminoacylation, and ADP binding: AMG49253.1, AMG49254.1, glyS, glyQ, AMG50945.1
rRNA-binding: rplM, rplC, rplW, rplB, rplV, rplP, rpmC, rplN, rplX, rplE, rplF, rplR, rpmD, rplO, rplJ
Mixed, incl. Chromosome partition, and Sigma-70 region 3: AMG51461.1, dnaG, sigA, AMG50092.1, AMG50093.1, AMG50094.1, AMG50095.1, AMG50096.1, xerD, scpA, scpB, AMG50100.1, AMG50101.1
Mixed, incl. Ferric-uptake regulator, and Ribosomal protein S1-like RNA-binding domain: AMG50092.1, AMG50093.1, AMG50094.1, AMG50095.1, AMG50096.1
Chromosome partition, and Vitamin transport: xerD, scpA, scpB, AMG50100.1, AMG50101.1
Mixed, incl. tRNA threonylcarbamoyladenosine modification, and N-acetyltransferase RimI/Ard1: AMG48456.1, AMG48457.1, AMG48458.1, AMG48796.1, prmC, prfA, AMG48799.1, AMG48800.1, AMG48801.1, msrA, AMG48803.1, AMG50140.1, tsaB, rimI, rimI-2, tsaD
Mixed, incl. RF-1 domain, and Telomere recombination: AMG48796.1, prmC, prfA, AMG48799.1, AMG48800.1, AMG48801.1, msrA
Large ribosomal subunit, and Translation protein, beta-barrel domain superfamily: rplC, rplB, rplV, rplE, rplF, rplO
tRNA threonylcarbamoyladenosine modification, and N-acetyltransferase RimI/Ard1: AMG48458.1, tsaB, rimI, rimI-2, tsaD
